A KEGG organism pathway
Organism: Drosophila yakuba (Eukaryotes > Animals > Insects > Diptera)
Genes are placed on KEGG's reference pathway by orthology. The organism may not use every step.

Interactions and regulation (reference wiring, genes placed by orthology)
* Key: -> activation, -| inhibition, => induced expression, =| repressed expression, --- binding, -+- dissociation, ..> indirect effect, -/- lost interaction, ... state change.
* Dyak_GE11939 [FJX1] -| Dyak_GE15963 [DCHS1_2]
* Dyak_GE15963 [DCHS1_2] --- Dyak_GE14764 [FAT4]
* Dyak_GE14764 [FAT4] -| Dyak_GE18779 [DACHS]/Dyak_GE19328 [DACHS] (indirect effect)
* Dyak_GE14764 [FAT4] -> Dyak_GE16836 [EX]
* Dyak_GE18779 [DACHS]/Dyak_GE19328 [DACHS] -| Dyak_GE23359 [LATS1_2]
* Dyak_GE23359 [LATS1_2] -| Dyak_GE11487 [YAP1] (phosphorylation)
* Dyak_GE16836 [EX] --- Dyak_GE17360 [NF2]
* Dyak_GE16836 [EX] -> Dyak_GE13841 [STK3]
* Dyak_GE17360 [NF2] --- Dyak_GE26432 [WWC1]
* Dyak_GE17360 [NF2] -> Dyak_GE23988 [SAV1]
* Dyak_GE26432 [WWC1] -> Dyak_GE23988 [SAV1]
* Dyak_GE13841 [STK3] -> Dyak_GE23359 [LATS1_2]; Dyak_GE10299 [MOB1] (phosphorylation)
* Dyak_GE14776 [ED]/Dyak_GE18270 [ED] --- Dyak_GE14776 [ED]/Dyak_GE18270 [ED]
* Dyak_GE14776 [ED]/Dyak_GE18270 [ED] --- Dyak_Act57B group (Dyak_Act57B, Dyak_GE12149 [ACTB_G1], Dyak_GE19434 [ACTB_G1], Dyak_GE24312 [ACTB_G1], Dyak_GE26273 [ACTB_G1], Dyak_GE28345 [ACTB_G1])
* Dyak_Act57B group -| Dyak_GE23359 [LATS1_2] (indirect effect)
* Dyak_GE15064 [CSNK1E]/Dyak_GE23340 [CSNK1E] -> Dyak_GE14764 [FAT4] (phosphorylation)
* Dyak_GE18930 [LIX1L] -> Dyak_GE14764 [FAT4]
* Dyak_GE16527 [LLGL] -| Dyak_GE12269 [PRKCI]
* Dyak_GE12269 [PRKCI] -> Dyak_GE23984 [RASSF2_4] (indirect effect)
* Dyak_GE23984 [RASSF2_4] -| Dyak_GE13841 [STK3]
* Dyak_GE19335 [EGR] -> Dyak_GE15508 [WGN]
* Dyak_GE15508 [WGN] -> Dyak_GE26274 [JNK] (indirect effect)
* Dyak_GE26274 [JNK] -| Dyak_GE23359 [LATS1_2] (indirect effect)
* Dyak_GE20743 [RERE] --- Dyak_GE14764 [FAT4]
* Dyak_GE20136 [ZDHHC14_18] -> Dyak_GE18779 [DACHS]/Dyak_GE19328 [DACHS] (indirect effect)
* Dyak_GE11939 [FJX1] -> Dyak_GE14764 [FAT4]
* Dyak_GE23990 [TP63] -> Dyak_GE13841 [STK3]
* the complex of Dyak_GE11487 [YAP1] + Dyak_GE17227 [TEAD] => Dyak_GE12345 [DIA]; Dyak_GE19392 [CCNE]; Dyak_GE16299 [MYC]; Dyak_GE16836 [EX]; Dyak_GE26432 [WWC1]; Dyak_GE11939 [FJX1]; Dyak_GE23470 [CRB]; Dyak_GE20786 [DALLY]; Dyak_GE14450 [WNT1]; Dyak_GE15539 [UPD]/Dyak_GE15548 [UPD]/Dyak_GE17718 [UPD]; Dyak_GE20531 [VN]; Dyak_GE22131 [KRN]
* Dyak_GE23470 [CRB] --- Dyak_GE23470 [CRB]
* Dyak_GE23470 [CRB] -> Dyak_GE16836 [EX]
* Dyak_GE16135 [AJUBA] -| Dyak_GE23988 [SAV1]; Dyak_GE23359 [LATS1_2]
* Dyak_GE16527 [LLGL] -| Dyak_GE11487 [YAP1] (indirect effect)
* the complex of Dyak_GE24684 [HTH] + Dyak_GE12928 [TSHZ] + Dyak_GE11487 [YAP1] => Dyak_GE16299 [MYC]

Genes
* Dyak_GE10299: uncharacterized protein [K06685]
* Dyak_GE11487: uncharacterized protein, isoform B [K16687]
* Dyak_GE11939: uncharacterized protein [K16674]
* Dyak_GE12149: uncharacterized protein [K05692]
* Dyak_GE12269: uncharacterized protein [K06069; EC 2.7.11.13]
* Dyak_GE12345: uncharacterized protein, isoform A [K16688]
* Dyak_GE12850: uncharacterized protein, isoform B [K24050]
* Dyak_GE12928: uncharacterized protein [K09236]
* Dyak_GE13841: uncharacterized protein [K04412]
* Dyak_GE14450: uncharacterized protein [K03209]
* Dyak_GE14489: uncharacterized protein, isoform B [K16676]
* Dyak_GE14639: uncharacterized protein [K04382; EC 3.1.3.16]
* Dyak_GE14764: uncharacterized protein [K16669]
* Dyak_GE14776: uncharacterized protein, isoform B [K16680]
* Dyak_GE14935: uncharacterized protein, isoform B [K04676]
* Dyak_GE15064: uncharacterized protein [K08960; EC 2.7.11.1]
* Dyak_GE15508: uncharacterized protein [K16679]
* Dyak_GE15539: uncharacterized protein [K16689]
* Dyak_GE15548: uncharacterized protein [K16689]
* Dyak_GE15771: uncharacterized protein, isoform E [K06091]
* Dyak_GE15932: uncharacterized protein, isoform S [K12076]
* Dyak_GE15963: uncharacterized protein, isoform A [K16507]
* Dyak_GE16135: uncharacterized protein [K16682]
* Dyak_GE16299: uncharacterized protein [K04377]
* Dyak_GE16527: uncharacterized protein, isoform A [K06094]
* Dyak_GE16836: uncharacterized protein [K16683]
* Dyak_GE17227: uncharacterized protein [K09448]
* Dyak_GE17360: uncharacterized protein [K16684]
* Dyak_Act57B (Dyak_GE17558): Act57B, isoform A [K05692]
* Dyak_GE17646: uncharacterized protein, isoform A [K04237]
* Dyak_GE17677: uncharacterized protein [K06093]
* Dyak_GE17718: uncharacterized protein [K16689]
* Dyak_GE18270: uncharacterized protein [K16680]
* Dyak_Pp2A-29B (Dyak_GE18761): Pp2A-29B, isoform A [K03456]
* Dyak_GE18779: uncharacterized protein, isoform B [K16677]
* Dyak_GE18930: uncharacterized protein, isoform A [K16673]
* Dyak_GE19328: uncharacterized protein [K16677]
* Dyak_GE19335: uncharacterized protein, isoform A [K16678]
* Dyak_14-3-3zeta (Dyak_GE19338): 14-3-3zeta, isoform C [K16197]
* Dyak_GE19392: uncharacterized protein, isoform A [K06626]
* Dyak_GE19434: uncharacterized protein [K05692]
* Dyak_GE20136: uncharacterized protein, isoform B [K16675; EC 2.3.1.225]
* Dyak_GE20531: uncharacterized protein [K16690]
* Dyak_GE20743: uncharacterized protein, isoform E [K05628]
* Dyak_GE20786: uncharacterized protein [K02306]
* Dyak_GE22131: uncharacterized protein [K16691]
* Dyak_GE23340: uncharacterized protein, isoform F [K08960; EC 2.7.11.1]
* Dyak_GE23359: uncharacterized protein [K08791; EC 2.7.11.1]
* Dyak_GE23470: uncharacterized protein, isoform G [K16681]
* Dyak_GE23676: uncharacterized protein, isoform AC [K16175]
* Dyak_GE23984: uncharacterized protein [K09851]
* Dyak_GE23988: uncharacterized protein, isoform C [K16686]
* Dyak_GE23990: uncharacterized protein, isoform A [K10149]
* Dyak_GE24312: uncharacterized protein [K05692]
* Dyak_GE24684: uncharacterized protein, isoform B [K16672]
* Dyak_GE24702: uncharacterized protein, isoform A [K04354]
* Dyak_GE25525: uncharacterized protein, isoform B [K06630]
* Dyak_GE26273: uncharacterized protein [K05692]
* Dyak_GE26274: uncharacterized protein [K04440; EC 2.7.11.24]
* Dyak_GE26432: uncharacterized protein [K16685]
* Dyak_GE28345: uncharacterized protein [K05692]

Name of this pathway: Hippo signaling pathway - fly - Drosophila yakuba
KEGG pathway dya04391
Class: Environmental Information Processing > Signal transduction
